Biotin metabolism in Rickettsia parkeri (strain Portsmouth)
Subsystem of Path2Models BMID000000141973, a genome-scale metabolic model of Rickettsia parkeri (strain Portsmouth). It holds 10 reactions and 5 genes.
The model assigns no subsystems; reactions are grouped by the KEGG pathway of their KEGG reaction, so a group may be only a fragment of its pathway. Arrows are two-way because the pipeline did not curate directions.

1. Biotinyl-5'-AMP:apo-[carboxylase] ligase (AMP-forming), EC 6.3.4.10, 6.3.4.11, 6.3.4.15, 6.3.4.9
   H(+) + AMP + Holo-[carboxylase] <=> biotinyl-5'-AMP + Apo-[carboxylase]  (intracellular)
   Genes: MC1_03845

2. biotin:CoA ligase (AMP-forming), EC 6.2.1.11, 6.3.4.10, 6.3.4.11, 6.3.4.15, 6.3.4.9
   H(+) + ATP + biotin <=> diphosphate(3-) + biotinyl-5'-AMP  (intracellular)
   Genes: MC1_03845

3. 3-hydroxyglutaryl-[acp]-methyl-ester:NADP+ oxidoreductase, EC 1.1.1.100
   H(+) + NADPH + 3-Ketoglutaryl-[acp] methyl ester <=> NADP(+) + 3-Hydroxyglutaryl-[acp] methyl ester  (intracellular)
   Genes: MC1_06560

4. 3-hydroxyglutaryl-[acp]-methyl-ester hydro-lyase, EC 4.2.1.59
   H2O + Enoylglutaryl-[acp] methyl ester <=> 3-Hydroxyglutaryl-[acp] methyl ester  (intracellular)
   Genes: MC1_00060

5. glutaryl-[acp]-methyl-ester:NADP+ oxidoreductase, EC 1.3.1.10
   H(+) + NADPH + Enoylglutaryl-[acp] methyl ester <=> NADP(+) + Glutaryl-[acp] methyl ester  (intracellular)
   Genes: MC1_02790

6. glutaryl-[acp]-methyl-ester:malonyl-[acyl-carrier protein] C-acyltransferase (decarboxylating), EC 2.3.1.179, 2.3.1.41
   CO(2) + holo-[acyl-carrier protein] + 3-Ketopimeloyl-[acp] methyl ester <=> carboxyacetyl-[acyl-carrier protein] + Glutaryl-[acp] methyl ester  (intracellular)
   Genes: MC1_06570

7. malonyl-[acyl-carrier protein]-methyl-ester:malonyl-[acyl-carrier protein] C-acyltransferase, EC 2.3.1.179, 2.3.1.41
   CO(2) + holo-[acyl-carrier protein] + 3-Ketoglutaryl-[acp] methyl ester <=> carboxyacetyl-[acyl-carrier protein] + Malonyl-[acp] methyl ester  (intracellular)
   Genes: MC1_06570

8. 3-hydroxypimeloyl-[acp]-methyl-ester:NADP+ oxidoreductase, EC 1.1.1.100
   H(+) + NADPH + 3-Ketopimeloyl-[acp] methyl ester <=> NADP(+) + 3-Hydroxypimeloyl-[acp] methyl ester  (intracellular)
   Genes: MC1_06560

9. 3-hydroxypimeloyl-[acp]-methyl-ester hydro-lyase, EC 4.2.1.59
   H2O + Enoylpimeloyl-[acp] methyl ester <=> 3-Hydroxypimeloyl-[acp] methyl ester  (intracellular)
   Genes: MC1_00060

10. pimelyl-[acyl-carrier protein]-methyl-ester:NADP+ oxidoreductase, EC 1.3.1.10
   H(+) + NADPH + Enoylpimeloyl-[acp] methyl ester <=> Pimelyl-[acyl-carrier protein] methyl ester + NADP(+)  (intracellular)
   Genes: MC1_02790